A KEGG organism pathway
Organism: Phreatobacter aquaticus (Prokaryotes > Bacteria > Alphaproteobacteria > Phreatobacter)
Derived from the reference map by orthology, which does not show that the pathway is active here.
Only part of this genome's gene assignments is listed here.

## Genes
- ligA (E8L99_10185): NAD-dependent DNA ligase LigA [K01972; EC 6.5.1.2]
- polA (E8L99_08110): DNA polymerase I [K02335; EC 2.7.7.7]
- E8L99_08575: hypothetical protein [K03657; EC 5.6.2.4]
- uvrA (E8L99_16945): excinuclease ABC subunit A [K03701]
- uvrB (E8L99_02620): excinuclease ABC subunit B [K03702]
- uvrC (E8L99_04655): excinuclease ABC subunit C [K03703]
- mfd (E8L99_17280): transcription-repair coupling factor [K03723; EC 5.6.2.4]

The pathway described above: Nucleotide excision repair - Phreatobacter aquaticus
KEGG pathway paqt03420
Class: Genetic Information Processing > Replication and repair
